EMBL GEMs Asticcacaulis biprosthecum C19: Glutamate metabolism
Organism: Asticcacaulis biprosthecum C19
3 reactions and 4 genes.
The model file names no subsystems; reactions are grouped by the subsystem or pathway that their identifiers have in BiGG, VMH, KEGG or MetaCyc, so a group may be only a fragment of its pathway.

- ATP + L-Glutamate + Ammonium => ADP + L-Glutamine + H+ + Phosphate in the cytosol. Glutamine synthetase (EC 6.3.1.2), encoded by WP_006274229.1 or WP_006275460.1.
- L-Glutamine + H2O => L-Glutamate + Ammonium in the cytosol. Glutaminase (EC 6.3.5.5), encoded by WP_006273061.1.
- L-Glutamate + H2O + NAD+ => 2-Oxoglutarate + H+ + NADH + Ammonium in the cytosol. Glutamate dehydrogenase  NAD (EC 1.4.1.4), encoded by WP_006271170.1.

Genes: WP_006274229.1, WP_006275460.1, WP_006271170.1, WP_006273061.1